One carbon pool by folate - Spiroplasma turonicum
KEGG pathway stur00670
Organism: Spiroplasma turonicum (Prokaryotes > Bacteria > Mycoplasmatota > Spiroplasma)
The steps and any description are KEGG's general ones. This genome's genes are matched to them by orthology.
Class: Metabolism > Metabolism of cofactors and vitamins

[C1-unit interconversion, prokaryotes (module M00140, partly present)]
Step 1: Tetrahydrofolate <=> 5,10-Methylenetetrahydrofolate. Reaction R00945. No gene is listed for this step.
Step 2: 5,10-Methylenetetrahydrofolate <=> 5,10-Methenyltetrahydrofolate. 5,10-Methylenetetrahydrofolate + NADP+ <=> 5,10-Methenyltetrahydrofolate + NADPH (R01220, EC 1.5.1.5). Catalysed by methylenetetrahydrofolate dehydrogenase (NADP+) / methenyltetrahydrofolate cyclohydrolase: folD (STURON_00972).
Step 3: 5,10-Methenyltetrahydrofolate <=> 10-Formyltetrahydrofolate. 5,10-Methenyltetrahydrofolate + H2O <=> 10-Formyltetrahydrofolate + H+ (R01655, EC 3.5.4.9). Catalysed by methylenetetrahydrofolate dehydrogenase (NADP+) / methenyltetrahydrofolate cyclohydrolase: folD.
Step 4: 10-Formyltetrahydrofolate <=> Tetrahydrofolate. Tetrahydrofolate + Formate + ATP <=> ADP + Orthophosphate + 10-Formyltetrahydrofolate (R00943, EC 6.3.4.3). Catalysed by formate--tetrahydrofolate ligase: fhs (STURON_00971).

[Further reactions]
- L-Methionine => S-Adenosyl-L-methionine. Orthophosphate + Diphosphate + S-Adenosyl-L-methionine <=> ATP + L-Methionine + H2O (R00177, EC 2.5.1.6). Catalysed by S-adenosylmethionine synthetase: metK (STURON_00203).
- 5,10-Methylenetetrahydrofolate <=> Dihydrofolate. dUMP + 5,10-Methylenetetrahydrofolate <=> Dihydrofolate + dTMP (R02101, EC 2.1.1.45). Catalysed by thymidylate synthase: thyA (STURON_00256).
- Dihydrofolate <=> Tetrahydrofolate. Tetrahydrofolate + NAD+ <=> Dihydrofolate + NADH + H+ (R00936, EC 1.5.1.3). Catalysed by dihydrofolate reductase: dfrA (STURON_00257).
- Dihydrofolate <=> Tetrahydrofolate. Tetrahydrofolate + NADP+ <=> Dihydrofolate + NADPH + H+ (R00939, EC 1.5.1.3). Catalysed by dihydrofolate reductase: dfrA.
- 5,10-Methenyltetrahydrofolate => Tetrahydrofolate. 5'-Phosphoribosylglycinamide + 5,10-Methenyltetrahydrofolate + H2O <=> 5'-Phosphoribosyl-N-formylglycinamide + Tetrahydrofolate (R04326, EC 2.1.2.2). Catalysed by phosphoribosylglycinamide formyltransferase 1: fmt (STURON_00986).
- 10-Formyltetrahydrofolate <=> Tetrahydrofolate. 10-Formyltetrahydrofolate + 5'-Phosphoribosylglycinamide <=> Tetrahydrofolate + 5'-Phosphoribosyl-N-formylglycinamide (R04325, EC 2.1.2.2). Catalysed by phosphoribosylglycinamide formyltransferase 1: fmt.
- 10-Formyltetrahydrofolate <=> Tetrahydrofolate. 10-Formyltetrahydrofolate + 1-(5'-Phosphoribosyl)-5-amino-4-imidazolecarboxamide <=> Tetrahydrofolate + 1-(5'-Phosphoribosyl)-5-formamido-4-imidazolecarboxamide (R04560, EC 2.1.2.3). Catalysed by phosphoribosylaminoimidazolecarboxamide formyltransferase / IMP cyclohydrolase: STURON_00985.
- Folate => Tetrahydrofolate. Tetrahydrofolate + 2 NAD+ <=> Folate + 2 NADH + 2 H+ (R00937, EC 1.5.1.3). Catalysed by dihydrofolate reductase: dfrA.
- Folate => Tetrahydrofolate. Tetrahydrofolate + 2 NADP+ <=> Folate + 2 NADPH + 2 H+ (R00940, EC 1.5.1.3). Catalysed by dihydrofolate reductase: dfrA.
- Folate <=> Dihydrofolate. Dihydrofolate + NAD+ <=> Folate + NADH + H+ (R02235, EC 1.5.1.3). Catalysed by dihydrofolate reductase: dfrA.
- Folate <=> Dihydrofolate. Dihydrofolate + NADP+ <=> Folate + NADPH + H+ (R02236, EC 1.5.1.3). Catalysed by dihydrofolate reductase: dfrA.

[Other genes on the map]
- pdhD (STURON_00461): pyruvate dehydrogenase E3 component [K00382; EC 1.8.1.4]
